Pentose and glucuronate interconversion in Peribacillus simplex

Class: Carbohydrate metabolism. Proteins placed by automatic annotation (unreviewed entries).

Member: mannonate dehydratase (EC 4.2.1.8). Genes: uxuA (AS888_11850, A0A109N363)
  D-mannonate = 2-dehydro-3-deoxy-D-gluconate + H2O [RHEA:20097]
Member: glucuronate isomerase (EC 5.3.1.12). Genes: uxaC (AS888_03320, A0A109N383)
  aldehydo-D-galacturonate = keto-D-tagaturonate [RHEA:27702]
  D-glucuronate = D-fructuronate [RHEA:13049]
